Polypeptide chain elongation in Chlamydomonas incerta

Class: Protein biosynthesis. Proteins placed by automatic annotation (unreviewed entries).

Member. Genes: HXX76_010971 (A0A835S9H8), HXX76_015419 (A0A835SMA6)
  ATP + H2O = ADP + phosphate + H(+) [RHEA:13065]
Other members. Genes: HXX76_013346 (A0A835SSQ5), HXX76_009022 (A0A835T5K6), HXX76_003172 (A0A835W9I9)
